A KEGG organism pathway
Organism: Folsomia candida (Eukaryotes > Animals > other Arthropods > Springtails)
The steps and any description are KEGG's general ones. This genome's genes are matched to them by orthology.

## Reaction sequence 1 (genes listed for only part of it)
Step 1: 5-Phospho-alpha-D-ribose 1-diphosphate + L-Glutamine => 5-Phosphoribosylamine. 5-Phosphoribosylamine + Diphosphate + L-Glutamate <=> L-Glutamine + 5-Phospho-alpha-D-ribose 1-diphosphate + H2O (R01072, EC 2.4.2.14). Catalysed by amidophosphoribosyltransferase: 110857023.
Step 2: 5-Phosphoribosylamine => 5'-Phosphoribosylglycinamide. ATP + 5-Phosphoribosylamine + Glycine <=> ADP + Orthophosphate + 5'-Phosphoribosylglycinamide (R04144, EC 6.3.4.13). Catalysed by phosphoribosylamine--glycine ligase / phosphoribosylglycinamide formyltransferase / phosphoribosylformylglycinamidine cyclo-ligase: Gart (110852602).
Step 3: 5'-Phosphoribosylglycinamide => 5'-Phosphoribosyl-N-formylglycinamide. 10-Formyltetrahydrofolate + 5'-Phosphoribosylglycinamide <=> Tetrahydrofolate + 5'-Phosphoribosyl-N-formylglycinamide (R04325, EC 2.1.2.2). Catalysed by phosphoribosylamine--glycine ligase / phosphoribosylglycinamide formyltransferase / phosphoribosylformylglycinamidine cyclo-ligase: Gart.
Step 4: 5'-Phosphoribosyl-N-formylglycinamide => 2-(Formamido)-N1-(5'-phosphoribosyl)acetamidine. ATP + 5'-Phosphoribosyl-N-formylglycinamide + L-Glutamine + H2O <=> ADP + Orthophosphate + 2-(Formamido)-N1-(5'-phosphoribosyl)acetamidine + L-Glutamate (R04463, EC 6.3.5.3). Catalysed by phosphoribosylformylglycinamidine synthase: Pfas (110850733).
Step 5: 2-(Formamido)-N1-(5'-phosphoribosyl)acetamidine => Aminoimidazole ribotide. ATP + 2-(Formamido)-N1-(5'-phosphoribosyl)acetamidine <=> ADP + Orthophosphate + Aminoimidazole ribotide (R04208, EC 6.3.3.1). Catalysed by phosphoribosylamine--glycine ligase / phosphoribosylglycinamide formyltransferase / phosphoribosylformylglycinamidine cyclo-ligase: Gart.
Step 6: Aminoimidazole ribotide => 5-Carboxyamino-1-(5-phospho-D-ribosyl)imidazole. Reaction R07404. No gene is listed for this step.
Step 7: 5-Carboxyamino-1-(5-phospho-D-ribosyl)imidazole <=> 1-(5-Phospho-D-ribosyl)-5-amino-4-imidazolecarboxylate. Reaction R07405. No gene is listed for this step.
* Alternative to steps 6-7: Aminoimidazole ribotide <=> 1-(5-Phospho-D-ribosyl)-5-amino-4-imidazolecarboxylate. 1-(5-Phospho-D-ribosyl)-5-amino-4-imidazolecarboxylate <=> Aminoimidazole ribotide + CO2 (R04209, EC 4.1.1.21). Catalysed by phosphoribosylaminoimidazole carboxylase / phosphoribosylaminoimidazole-succinocarboxamide synthase: Paics (110857027).
Step 8: 1-(5-Phospho-D-ribosyl)-5-amino-4-imidazolecarboxylate <=> 1-(5'-Phosphoribosyl)-5-amino-4-(N-succinocarboxamide)-imidazole. ATP + 1-(5-Phospho-D-ribosyl)-5-amino-4-imidazolecarboxylate + L-Aspartate <=> ADP + Orthophosphate + 1-(5'-Phosphoribosyl)-5-amino-4-(N-succinocarboxamide)-imidazole (R04591, EC 6.3.2.6). Catalysed by phosphoribosylaminoimidazole carboxylase / phosphoribosylaminoimidazole-succinocarboxamide synthase: Paics.
Step 9: 1-(5'-Phosphoribosyl)-5-amino-4-(N-succinocarboxamide)-imidazole <=> 1-(5'-Phosphoribosyl)-5-amino-4-imidazolecarboxamide. 1-(5'-Phosphoribosyl)-5-amino-4-(N-succinocarboxamide)-imidazole <=> Fumarate + 1-(5'-Phosphoribosyl)-5-amino-4-imidazolecarboxamide (R04559, EC 4.3.2.2). Catalysed by adenylosuccinate lyase: Adsl (110851241).
Step 10: 1-(5'-Phosphoribosyl)-5-amino-4-imidazolecarboxamide => 1-(5'-Phosphoribosyl)-5-formamido-4-imidazolecarboxamide. 10-Formyltetrahydrofolate + 1-(5'-Phosphoribosyl)-5-amino-4-imidazolecarboxamide <=> Tetrahydrofolate + 1-(5'-Phosphoribosyl)-5-formamido-4-imidazolecarboxamide (R04560, EC 2.1.2.3). Catalysed by phosphoribosylaminoimidazolecarboxamide formyltransferase / IMP cyclohydrolase: 110858610.
Step 11: 1-(5'-Phosphoribosyl)-5-formamido-4-imidazolecarboxamide <=> IMP. IMP + H2O <=> 1-(5'-Phosphoribosyl)-5-formamido-4-imidazolecarboxamide (R01127, EC 3.5.4.10). Catalysed by phosphoribosylaminoimidazolecarboxamide formyltransferase / IMP cyclohydrolase: 110858610.

## Reaction sequence 2
Step 1: AMP => IMP. AMP + H2O <=> IMP + Ammonia (R00181, EC 3.5.4.6). Catalysed by AMP deaminase: 110844665.
Step 2: IMP => Inosine. IMP + H2O <=> Inosine + Orthophosphate (R01126, EC 3.1.3.5). Catalysed by 5'-nucleotidase: Nt5b (110850425), 110858688; 5'-nucleotidase: 110859765.
Step 3: From the substrate of step 1: AMP => Adenosine. AMP + H2O <=> Adenosine + Orthophosphate (R00183, EC 3.1.3.5). Catalysed by 5'-nucleotidase: Nt5b, 110858688; 5'-nucleotidase: 110859765.
Step 4: Adenosine => Inosine. Adenosine + H2O <=> Inosine + Ammonia (R01560, EC 3.5.4.4). Catalysed by adenosine deaminase: 110842685; adenosine deaminase CECR1: 110858042.
Step 5: Inosine <=> Hypoxanthine. Inosine + Orthophosphate <=> Hypoxanthine + alpha-D-Ribose 1-phosphate (R01863, EC 2.4.2.1). Catalysed by purine-nucleoside phosphorylase: 110848572, 110853109.
Step 6: Hypoxanthine => Xanthine. Hypoxanthine + NAD+ + H2O <=> Xanthine + NADH + H+ (R01768, EC 1.17.1.4). Catalysed by xanthine dehydrogenase/oxidase: 110842136, 110845042, ry (110845123), 110846051, 110846885, 110850366, 110850372, 110851258, 110853954, 110856936, 110859404, 110860745. Alternatively: Hypoxanthine + Oxygen + H2O <=> Xanthine + Hydrogen peroxide (R01769, EC 1.17.3.2). Catalysed by xanthine dehydrogenase/oxidase: 110842136, 110845042, ry, 110846051, 110846885, 110850366, 110850372, 110851258, 110853954, 110856936, 110859404, 110860745.
Step 7: Xanthine => Urate. Xanthine + NAD+ + H2O <=> Urate + NADH + H+ (R02103, EC 1.17.1.4). Catalysed by xanthine dehydrogenase/oxidase: 110842136, 110845042, ry, 110846051, 110846885, 110850366, 110850372, 110851258, 110853954, 110856936, 110859404, 110860745. Alternatively: Xanthine + H2O + Oxygen <=> Urate + Hydrogen peroxide (R02107, EC 1.17.3.2). Catalysed by xanthine dehydrogenase/oxidase: 110842136, 110845042, ry, 110846051, 110846885, 110850366, 110850372, 110851258, 110853954, 110856936, 110859404, 110860745.

## Reaction sequence 3
Step 1: Xanthine => Urate. Reaction R02103 (110842136, 110845042, ry, 110846051, 110846885, 110850366, 110850372, 110851258, 110853954, 110856936, 110859404, 110860745), as in step 7 of reaction sequence 2. Alternatively: Reaction R02107 (110842136, 110845042, ry, 110846051, 110846885, 110850366, 110850372, 110851258, 110853954, 110856936, 110859404, 110860745), as in step 7 of reaction sequence 2.
Step 2: Urate => 5-Hydroxyisourate. Urate + Oxygen + H2O <=> 5-Hydroxyisourate + Hydrogen peroxide (R02106, EC 1.7.3.3). Catalysed by urate oxidase: Uro (110846031).
Step 3: 5-Hydroxyisourate => 5-Hydroxy-2-oxo-4-ureido-2,5-dihydro-1H-imidazole-5-carboxylate. 5-Hydroxyisourate + H2O <=> 5-Hydroxy-2-oxo-4-ureido-2,5-dihydro-1H-imidazole-5-carboxylate (R06601, EC 3.5.2.17). Catalysed by 5-hydroxyisourate hydrolase: 110843311, 110844841, 110850767.
Step 4: 5-Hydroxy-2-oxo-4-ureido-2,5-dihydro-1H-imidazole-5-carboxylate => (S)-Allantoin. 5-Hydroxy-2-oxo-4-ureido-2,5-dihydro-1H-imidazole-5-carboxylate <=> (S)-Allantoin + CO2 (R06604, EC 4.1.1.97). Catalysed by 2-oxo-4-hydroxy-4-carboxy-5-ureidoimidazoline decarboxylase: 110845717.
Step 5: (S)-Allantoin <=> Allantoate. (S)-Allantoin + H2O <=> Allantoate (R02425, EC 3.5.2.5). Catalysed by allantoinase: 110852118.
Step 6: Allantoate <=> Urea. Allantoate + H2O <=> (S)-Ureidoglycolate + Urea (R02422, EC 3.5.3.4). Catalysed by allantoicase: 110844220.

## Reaction sequence 4
Step 1: IMP => N6-(1,2-Dicarboxyethyl)-AMP. GTP + IMP + L-Aspartate <=> GDP + Orthophosphate + N6-(1,2-Dicarboxyethyl)-AMP (R01135, EC 6.3.4.4). Catalysed by adenylosuccinate synthase: Adss (110844417).
Step 2: N6-(1,2-Dicarboxyethyl)-AMP => AMP. N6-(1,2-Dicarboxyethyl)-AMP <=> Fumarate + AMP (R01083, EC 4.3.2.2). Catalysed by adenylosuccinate lyase: Adsl.
Step 3: AMP <=> ADP. ATP + AMP <=> 2 ADP (R00127, EC 2.7.4.3). Catalysed by adenylate kinase: 110843554, Ak1 (110846132), 110846985, 110849133; adenylate kinase: Ak6 (110846009). Alternatively: Nucleoside triphosphate + AMP <=> NDP + ADP (R00333, EC 2.7.4.10). Catalysed by nucleoside-triphosphate--adenylate kinase: 110857975.
Step 4: ADP <=> ATP. ATP + NDP <=> ADP + Nucleoside triphosphate (R00331, EC 2.7.4.6). Catalysed by nucleoside-diphosphate kinase: 110846788, 110849118, awd (110850769), 110857007.

## Reaction sequence 5
Step 1: IMP => Xanthosine 5'-phosphate. IMP + NAD+ + H2O <=> Xanthosine 5'-phosphate + NADH + H+ (R01130, EC 1.1.1.205). Catalysed by IMP dehydrogenase: ras (110853127).
Step 2: Xanthosine 5'-phosphate => GMP. ATP + Xanthosine 5'-phosphate + Ammonia <=> AMP + Diphosphate + GMP (R01230, EC 6.3.5.2). Catalysed by GMP synthase (glutamine-hydrolysing): bur (110845625). Alternatively: ATP + Xanthosine 5'-phosphate + L-Glutamine + H2O <=> AMP + Diphosphate + GMP + L-Glutamate (R01231, EC 6.3.5.2). Catalysed by GMP synthase (glutamine-hydrolysing): bur.
Step 3: GMP <=> GDP. ATP + GMP <=> ADP + GDP (R00332, EC 2.7.4.8). Catalysed by guanylate kinase: 110847992.
Step 4: GDP <=> GTP. ATP + GDP <=> ADP + GTP (R00330, EC 2.7.4.6). Catalysed by nucleoside-diphosphate kinase: 110846788, 110849118, awd, 110857007.

## Reaction sequence 6
Step 1: GMP => Guanosine. GMP + H2O <=> Guanosine + Orthophosphate (R01227, EC 3.1.3.5). Catalysed by 5'-nucleotidase: Nt5b, 110858688; 5'-nucleotidase: 110859765.
Step 2: Guanosine <=> Guanine. Guanosine + Orthophosphate <=> Guanine + alpha-D-Ribose 1-phosphate (R02147, EC 2.4.2.1). Catalysed by purine-nucleoside phosphorylase: 110848572, 110853109.
Step 3: Guanine => Xanthine. Guanine + H2O <=> Xanthine + Ammonia (R01676, EC 3.5.4.3). Catalysed by guanine deaminase: DhpD (110848639).
Step 4: Xanthine => Urate. Reaction R02103 (110842136, 110845042, ry, 110846051, 110846885, 110850366, 110850372, 110851258, 110853954, 110856936, 110859404, 110860745), as in step 7 of reaction sequence 2. Alternatively: Reaction R02107 (110842136, 110845042, ry, 110846051, 110846885, 110850366, 110850372, 110851258, 110853954, 110856936, 110859404, 110860745), as in step 7 of reaction sequence 2.

## Reaction sequence 7
Step 1: ADP => dADP. dADP + Thioredoxin disulfide + H2O <=> Thioredoxin + ADP (R02017, EC 1.17.4.1). Catalysed by ribonucleoside-diphosphate reductase subunit M1: RnrL (110851853); ribonucleoside-diphosphate reductase subunit M2: RnrS (110852546).
Step 2: dADP <=> dATP. ATP + dADP <=> ADP + dATP (R01137, EC 2.7.4.6). Catalysed by nucleoside-diphosphate kinase: 110846788, 110849118, awd, 110857007.
Step 3: New starting compound: GDP => dGDP. dGDP + Thioredoxin disulfide + H2O <=> GDP + Thioredoxin (R02019, EC 1.17.4.1). Catalysed by ribonucleoside-diphosphate reductase subunit M1: RnrL; ribonucleoside-diphosphate reductase subunit M2: RnrS.
Step 4: dGDP <=> dGTP. ATP + dGDP <=> ADP + dGTP (R01857, EC 2.7.4.6). Catalysed by nucleoside-diphosphate kinase: 110846788, 110849118, awd, 110857007.
Step 5: New starting compound: CDP => dCDP. dCDP + Thioredoxin disulfide + H2O <=> Thioredoxin + CDP (R02024, EC 1.17.4.1). Catalysed by ribonucleoside-diphosphate reductase subunit M1: RnrL; ribonucleoside-diphosphate reductase subunit M2: RnrS.
Step 6: dCDP => dCTP. ATP + dCDP <=> ADP + dCTP (R02326, EC 2.7.4.6). Catalysed by nucleoside-diphosphate kinase: 110846788, 110849118, awd, 110857007.
Step 7: New starting compound: UDP => dUDP. dUDP + Thioredoxin disulfide + H2O <=> Thioredoxin + UDP (R02018, EC 1.17.4.1). Catalysed by ribonucleoside-diphosphate reductase subunit M1: RnrL; ribonucleoside-diphosphate reductase subunit M2: RnrS.
Step 8: dUDP => dUTP. ATP + dUDP <=> ADP + dUTP (R02331, EC 2.7.4.6). Catalysed by nucleoside-diphosphate kinase: 110846788, 110849118, awd, 110857007.

## Further reactions
* D-Ribose 5-phosphate => 5-Phospho-alpha-D-ribose 1-diphosphate. ATP + D-Ribose 5-phosphate <=> AMP + 5-Phospho-alpha-D-ribose 1-diphosphate (R01049, EC 2.7.6.1). Catalysed by ribose-phosphate pyrophosphokinase: 110849689, Prps (110851501).
* 1-(5'-Phosphoribosyl)-5-amino-4-imidazolecarboxamide <=> 5-Amino-4-imidazolecarboxyamide. 1-(5'-Phosphoribosyl)-5-amino-4-imidazolecarboxamide + Diphosphate <=> 5-Amino-4-imidazolecarboxyamide + 5-Phospho-alpha-D-ribose 1-diphosphate (R04378, EC 2.4.2.7). Catalysed by adenine phosphoribosyltransferase: Aprt (110861329).
* Adenine <=> Deoxyadenosine. Deoxyadenosine + Orthophosphate <=> Adenine + 2-Deoxy-D-ribose 1-phosphate (R02557, EC 2.4.2.1). Catalysed by purine-nucleoside phosphorylase: 110848572, 110853109.
* Deoxyadenosine => dAMP. ATP + Deoxyadenosine <=> ADP + dAMP (R02089, EC 2.7.1.145). Catalysed by deoxynucleoside kinase: 110842433.
* dAMP <=> dADP. ATP + dAMP <=> ADP + dADP (R01547, EC 2.7.4.3). Catalysed by adenylate kinase: 110843554, Ak1, 110846985, 110849133; adenylate kinase: Ak6.
* dAMP <=> Deoxyadenosine. dAMP + H2O <=> Deoxyadenosine + Orthophosphate (R02088, EC 3.1.3.5, 3.1.3.89). Catalysed by 5'-nucleotidase: Nt5b, 110858688; 5'-deoxynucleotidase: 110845739; 5'-nucleotidase: 110859765.
* Deoxyadenosine => Deoxyinosine. Deoxyadenosine + H2O <=> Deoxyinosine + Ammonia (R02556, EC 3.5.4.4). Catalysed by adenosine deaminase: 110842685; adenosine deaminase CECR1: 110858042.
* Deoxyinosine <=> Hypoxanthine. Deoxyinosine + Orthophosphate <=> Hypoxanthine + 2-Deoxy-D-ribose 1-phosphate (R02748, EC 2.4.2.1). Catalysed by purine-nucleoside phosphorylase: 110848572, 110853109.
* Adenine => 8-Hydroxyadenine. Adenine + NAD+ + H2O <=> 8-Hydroxyadenine + NADH + H+ (R12987, EC 1.17.1.4). Catalysed by xanthine dehydrogenase/oxidase: 110842136, 110845042, ry, 110846051, 110846885, 110850366, 110850372, 110851258, 110853954, 110856936, 110859404, 110860745.
* 8-Hydroxyadenine => 2,8-Dihydroxyadenine. 8-Hydroxyadenine + NAD+ + H2O <=> 2,8-Dihydroxyadenine + NADH + H+ (R12988, EC 1.17.1.4). Catalysed by xanthine dehydrogenase/oxidase: 110842136, 110845042, ry, 110846051, 110846885, 110850366, 110850372, 110851258, 110853954, 110856936, 110859404, 110860745.
* 8-Hydroxyadenine => 2,8-Dihydroxyadenine. 8-Hydroxyadenine + H2O + Oxygen <=> 2,8-Dihydroxyadenine + Hydrogen peroxide (R12990, EC 1.17.3.2). Catalysed by xanthine dehydrogenase/oxidase: 110842136, 110845042, ry, 110846051, 110846885, 110850366, 110850372, 110851258, 110853954, 110856936, 110859404, 110860745.
* Adenine => 8-Hydroxyadenine. Adenine + H2O + Oxygen <=> 8-Hydroxyadenine + Hydrogen peroxide (R12989, EC 1.17.3.2). Catalysed by xanthine dehydrogenase/oxidase: 110842136, 110845042, ry, 110846051, 110846885, 110850366, 110850372, 110851258, 110853954, 110856936, 110859404, 110860745.
* AMP <=> Adenine. AMP + Diphosphate <=> Adenine + 5-Phospho-alpha-D-ribose 1-diphosphate (R00190, EC 2.4.2.7). Catalysed by adenine phosphoribosyltransferase: Aprt.
* Adenosine <=> AMP. ATP + Adenosine <=> ADP + AMP (R00185, EC 2.7.1.20). Catalysed by adenosine kinase: Adk2 (110845214), 110858482.
* Adenosine <=> Adenine. Adenosine + Orthophosphate <=> Adenine + alpha-D-Ribose 1-phosphate (R01561, EC 2.4.2.1). Catalysed by purine-nucleoside phosphorylase: 110848572, 110853109.
* Xanthosine 5'-phosphate => Xanthosine. Xanthosine 5'-phosphate + H2O <=> Xanthosine + Orthophosphate (R02719, EC 3.1.3.5). Catalysed by 5'-nucleotidase: Nt5b, 110858688; 5'-nucleotidase: 110859765.
* Xanthosine <=> Xanthine. Xanthosine + Orthophosphate <=> Xanthine + alpha-D-Ribose 1-phosphate (R02297, EC 2.4.2.1). Catalysed by purine-nucleoside phosphorylase: 110848572, 110853109.
* ADP => AMP. ADP + H2O <=> AMP + Orthophosphate (R00122, EC 3.6.1.5). Catalysed by apyrase: 110845793.
* P1,P4-Bis(5'-adenosyl)tetraphosphate => ATP. P1,P4-Bis(5'-adenosyl)tetraphosphate + H2O <=> ATP + AMP (R00184, EC 3.6.1.17). Catalysed by bis(5'-nucleosidyl)-tetraphosphatase: 110844934, 110846021, 110858643.
* ATP => ADP. ATP + H2O <=> ADP + Orthophosphate (R00086, EC 3.6.1.5). Catalysed by apyrase: 110845793.
* ATP => 3',5'-Cyclic AMP. ATP <=> 3',5'-Cyclic AMP + Diphosphate (R00089, EC 4.6.1.1). Catalysed by adenylate cyclase: 110842084; adenylate cyclase 1: 110861546; adenylate cyclase 2: Adcy2 (110849688); adenylate cyclase 3: 110846307; adenylate cyclase 5: 110843276; adenylate cyclase 10: 110847023.
* 3',5'-Cyclic AMP => AMP. 3',5'-Cyclic AMP + H2O <=> AMP (R00191, EC 3.1.4.17, 3.1.4.53). Catalysed by cAMP-specific phosphodiesterase 4: 110859925; dual 3',5'-cyclic-AMP and -GMP phosphodiesterase 11: 110844269, Pde11 (110845345); calcium/calmodulin-dependent 3',5'-cyclic nucleotide phosphodiesterase: 110858342; high affinity cAMP-specific 3',5'-cyclic phosphodiesterase 7: 110842028; high affinity cAMP-specific and IBMX-insensitive 3',5'-cyclic phosphodiesterase 8: 110852868; cAMP and cAMP-inhibited cGMP 3',5'-cyclic phosphodiesterase 10: 110848711; cGMP-inhibited 3',5'-cyclic phosphodiesterase A: 110850999.
* GDP => GMP. GDP + H2O <=> GMP + Orthophosphate (R00328, EC 3.6.1.5, 3.6.1.6). Catalysed by apyrase: 110845793; ectonucleoside triphosphate diphosphohydrolase 5/6: 110842722; soluble calcium-activated nucleotidase 1: 110849692, 110853370.
* dGTP => dGMP. dGTP + H2O <=> dGMP + Diphosphate (R01855, EC 3.6.1.-). Catalysed by XTP/dITP diphosphohydrolase: 110847755.
* dGMP <=> Deoxyguanosine. dGMP + H2O <=> Deoxyguanosine + Orthophosphate (R01968, EC 3.1.3.5, 3.1.3.89). Catalysed by 5'-nucleotidase: Nt5b, 110858688; 5'-deoxynucleotidase: 110845739; 5'-nucleotidase: 110859765.
* Deoxyguanosine <=> dGMP. ATP + Deoxyguanosine <=> ADP + dGMP (R01967, EC 2.7.1.145). Catalysed by deoxynucleoside kinase: 110842433.
* dGMP <=> dGDP. ATP + dGMP <=> ADP + dGDP (R02090, EC 2.7.4.8). Catalysed by guanylate kinase: 110847992.
* N6-Succino-2-amino-2'-deoxyadenylate => dZMP. N6-Succino-2-amino-2'-deoxyadenylate <=> dZMP + Fumarate (R12851, EC 4.3.2.2). Catalysed by adenylosuccinate lyase: Adsl.
* dZMP => dZDP. dZMP + ATP <=> dZDP + ADP (R12852, EC 2.7.4.8). Catalysed by guanylate kinase: 110847992.
* dZDP => dZTP. dZDP + ATP <=> dZTP + ADP (R12853, EC 2.7.4.6). Catalysed by nucleoside-diphosphate kinase: 110846788, 110849118, awd, 110857007.
* Deoxyguanosine <=> Guanine. Deoxyguanosine + Orthophosphate <=> Guanine + 2-Deoxy-D-ribose 1-phosphate (R01969, EC 2.4.2.1). Catalysed by purine-nucleoside phosphorylase: 110848572, 110853109.
* GTP => GDP. GTP + H2O <=> GDP + Orthophosphate (R00335, EC 3.6.1.5). Catalysed by apyrase: 110845793.
* Guanosine 3'-diphosphate 5'-triphosphate <=> Guanosine 3',5'-bis(diphosphate). Guanosine 3'-diphosphate 5'-triphosphate + H2O <=> Guanosine 3',5'-bis(diphosphate) + Orthophosphate (R03409, EC 3.6.1.11). Catalysed by exopolyphosphatase: 110848895.
* Guanosine 3',5'-bis(diphosphate) <=> GDP. Guanosine 3',5'-bis(diphosphate) + H2O <=> GDP + Diphosphate (R00336, EC 3.1.7.2). Catalysed by guanosine-3',5'-bis(diphosphate) 3'-pyrophosphohydrolase: Mesh1 (110854296).
* GTP => 3',5'-Cyclic GMP. GTP <=> 3',5'-Cyclic GMP + Diphosphate (R00434, EC 4.6.1.1, 4.6.1.2). Catalysed by adenylate cyclase: 110842084; guanylate cyclase, other: 110845797, 110849136, 110857000, 110858546, 110858548; adenylate cyclase 1: 110861546; adenylate cyclase 2: Adcy2; adenylate cyclase 3: 110846307; adenylate cyclase 5: 110843276; adenylate cyclase 10: 110847023; guanylate cyclase soluble subunit alpha: Gycalpha99B (110858207); guanylate cyclase soluble subunit beta: Gycbeta100B (110858060); guanylate cyclase 2F: 110852693, 110852715; atrial natriuretic peptide receptor 1: 110845905, 110858197.
* 3',5'-Cyclic GMP => GMP. 3',5'-Cyclic GMP + H2O <=> GMP (R01234, EC 3.1.4.17, 3.1.4.35). Catalysed by dual 3',5'-cyclic-AMP and -GMP phosphodiesterase 11: 110844269, Pde11; calcium/calmodulin-dependent 3',5'-cyclic nucleotide phosphodiesterase: 110858342; retinal rod rhodopsin-sensitive cGMP 3',5'-cyclic phosphodiesterase subunit delta: PrBP (110845792); high affinity cGMP-specific 3',5'-cyclic phosphodiesterase 9: 110847315; cGMP-specific 3',5'-cyclic phosphodiesterase, invertebrate: 110850953; cAMP and cAMP-inhibited cGMP 3',5'-cyclic phosphodiesterase 10: 110848711; cGMP-inhibited 3',5'-cyclic phosphodiesterase A: 110850999.
* GTP => P1,P4-Bis(5'-guanosyl) tetraphosphate. P1,P4-Bis(5'-guanosyl) tetraphosphate + H2O <=> GTP + GMP (R01232, EC 3.6.1.17). Catalysed by bis(5'-nucleosidyl)-tetraphosphatase: 110844934, 110846021, 110858643.
* ITP => IDP. ITP + H2O <=> IDP + Orthophosphate (R00719, EC 3.6.1.5). Catalysed by apyrase: 110845793.
* IDP <=> ITP. ATP + IDP <=> ADP + ITP (R00722, EC 2.7.4.6). Catalysed by nucleoside-diphosphate kinase: 110846788, 110849118, awd, 110857007.
* ITP => IMP. ITP + H2O <=> IMP + Diphosphate (R00720, EC 3.6.1.66). Catalysed by XTP/dITP diphosphohydrolase: 110847755.
* IDP => IMP. IDP + H2O <=> IMP + Orthophosphate (R00961, EC 3.6.1.5, 3.6.1.6, 3.6.1.64). Catalysed by apyrase: 110845793; ectonucleoside triphosphate diphosphohydrolase 5/6: 110842722; soluble calcium-activated nucleotidase 1: 110849692, 110853370; U8 snoRNA-decapping enzyme: 110851310.
* ADP-ribose => D-Ribose 5-phosphate. ADP-ribose + H2O <=> AMP + D-Ribose 5-phosphate (R01054, EC 3.6.1.13). Catalysed by ADP-ribose diphosphatase / 8-oxo-dGDP phosphatase / ADP-D-ribose pyrophosphorylase: 110850781; ADP-ribose diphosphatase: 110858040.
* alpha-D-Ribose 1-phosphate <=> D-Ribose 5-phosphate (R01057, EC 5.4.2.2, 5.4.2.7). Catalysed by phosphoglucomutase: Pgm1 (110851699); phosphoglucomutase / phosphopentomutase: Pgm2a (110850634).
* P1,P4-Bis(5'-xanthosyl) tetraphosphate => XTP. P1,P4-Bis(5'-xanthosyl) tetraphosphate + H2O <=> XTP + Xanthosine 5'-phosphate (R02805, EC 3.6.1.17). Catalysed by bis(5'-nucleosidyl)-tetraphosphatase: 110844934, 110846021, 110858643.
* XTP => Xanthosine 5'-phosphate. XTP + H2O <=> Xanthosine 5'-phosphate + Diphosphate (R02720, EC 3.6.1.66). Catalysed by XTP/dITP diphosphohydrolase: 110847755.
* dIDP <=> dITP. ATP + dIDP <=> ADP + dITP (R03530, EC 2.7.4.6). Catalysed by nucleoside-diphosphate kinase: 110846788, 110849118, awd, 110857007.
* dITP => 2'-Deoxyinosine 5'-phosphate. dITP + H2O <=> 2'-Deoxyinosine 5'-phosphate + Diphosphate (R03531, EC 3.6.1.66). Catalysed by XTP/dITP diphosphohydrolase: 110847755.
* dIDP => 2'-Deoxyinosine 5'-phosphate. dIDP + H2O <=> 2'-Deoxyinosine 5'-phosphate + Orthophosphate (R10235, EC 3.6.1.64). Catalysed by U8 snoRNA-decapping enzyme: 110851310.
* Sulfate => Adenylyl sulfate. ATP + Sulfate <=> Diphosphate + Adenylyl sulfate (R00529, EC 2.7.7.4). Catalysed by 3'-phosphoadenosine 5'-phosphosulfate synthase: 110841713, 110845552, 110845953, 110847724, Papss (110848080), 110848560, 110863275.
* Adenylyl sulfate => 3'-Phosphoadenylyl sulfate. ATP + Adenylyl sulfate <=> ADP + 3'-Phosphoadenylyl sulfate (R00509, EC 2.7.1.25). Catalysed by adenylylsulfate kinase: 110842298, 110856999; 3'-phosphoadenosine 5'-phosphosulfate synthase: 110841713, 110845552, 110845953, 110847724, Papss, 110848560, 110863275.

This pathway is Purine metabolism - Folsomia candida.
KEGG pathway fcd00230
Class: Metabolism > Nucleotide metabolism

## Modules complete in this genome
* De novo purine biosynthesis, PRPP + glutamine => IMP (M00048)
* Adenine ribonucleotide biosynthesis, IMP => ADP,ATP (M00049)
* Guanine ribonucleotide biosynthesis, IMP => GDP,GTP (M00050)
* Deoxyribonucleotide biosynthesis, ADP/GDP/CDP/UDP => dATP/dGTP/dCTP/dUTP (M00053)
* PRPP biosynthesis, ribose-5P => PRPP (M00005)
* Purine degradation, xanthine => urea (M00546)
* Guanine ribonucleotide degradation, GMP => Urate (M00959)
* Adenine ribonucleotide degradation, AMP => Urate (M00958)
